MapMan bin: Cell wall organisation > sporopollenin > export
Species: Oryza sativa Kitaake
Database: MapMan bin assignment (PLAZA 5.0)
Identifier: 21.8.2
Parent bin: Cell wall organisation > sporopollenin
Child terms with annotated genes: Cell wall organisation > sporopollenin > export > sporopollenin precursor exporter (1)

Cell wall organisation > sporopollenin > export > sporopollenin precursor exporter (1):
- OsKitaake06g209000
